Salicylate biosynthesis

Organism: Oryza punctata
Source: Plant Reactome R-OPU-1119261; GO: salicylic acid biosynthetic process (GO:0009697)

Inferred computationally, by protein orthology, from the curated rice pathway; names of forms and residue numbers follow that pathway's proteins.

Parent pathway: Secondary metabolism

Steps:

Step 1: Phenylalanine ammonia-lyase
L-Phe → NH3 + trans-cinnamate
Location: cytosol
Catalyst: phenylalanine ammonia-lyase, phenylalanine ammonia-lyase activity (EC 4.3.1.24)
Where:
  L-Phe = L-phenylalanine zwitterion
  trans-cinnamate = trans-cinnamic acid
  phenylalanine ammonia-lyase = any of OPUNC04G16580, OPUNC02G22560, Homologues of phenylalanine ammonia-lyase (LOC_OS02G41670.1), OPUNC04G16600, OPUNC02G22510, OPUNC02G22530, OPUNC11G20190, OPUNC05G15280, OPUNC01G41510
  Homologues of phenylalanine ammonia-lyase (LOC_OS02G41670.1) = any of OPUNC02G22540
Follows, from another pathway: aromatic amino acid transferase (in Phenylalanine biosynthesis I)
Leads on, in another pathway, to: Trans-cinnamate 4-monooxygenase (in Phenylpropanoid biosynthesis, initial reactions)

Members (9): OPUNC01G41510, OPUNC02G22510, OPUNC02G22530, OPUNC02G22540, OPUNC02G22560, OPUNC04G16580, OPUNC04G16600, OPUNC05G15280, OPUNC11G20190